Saccharophagus degradans HMH0002

Carbohydrate-active enzymes of this genome, by CAZy family (locus or protein name [GenBank protein]).
Taxonomy ID: 86304
Lineage: cellular organisms; Bacteria; Pseudomonadati; Pseudomonadota; Gammaproteobacteria; Cellvibrionales; Cellvibrionaceae; Saccharophagus
Glycoside Hydrolases (GH) in 139 proteins; GlycosylTransferases (GT) in 38 proteins; Polysaccharide Lyases (PL) in 43 proteins; Carbohydrate Esterases (CE) in 10 proteins; Auxiliary Activitys (AA) in 1 proteins; Carbohydrate-Binding Modules (CBM) in 120 proteins

GH1 (2): AB1S67_02630 [XOU89292.1]; AB1S67_14075 [XOU87494.1]
GH2 (7): AB1S67_20560 [XOU88727.1]; AB1S67_07500 [XOU90238.1]; AB1S67_17975 [XOU88225.1]; AB1S67_14585 [XOU87590.1]; AB1S67_06020 (GalB) [XOU89956.1]; AB1S67_01240 (GalA) [XOU89021.1]; AB1S67_15150 [XOU87698.1]
GH3 (6): AB1S67_05595 [XOU89872.1]; AB1S67_07290 [XOU90197.1]; AB1S67_13580 [XOU87402.1]; AB1S67_11695 (NagZ) [XOU87042.1]; AB1S67_20305 [XOU88680.1]; AB1S67_08210 [XOU90367.1]
GH5 (6): AB1S67_13105 [XOU87310.1]; AB1S67_09200 [XOU90558.1]; AB1S67_07955 [XOU90324.1]; AB1S67_18885 [XOU88400.1]; AB1S67_15565 [XOU90847.1]; AB1S67_19910 [XOU88603.1]
GH5+CBM10+CBM10+CBM10 (1): AB1S67_18120 [XOU88254.1]
GH5+CBM10+CBM2 (1): AB1S67_00245 [XOU90866.1]
GH5+CBM6 (4): AB1S67_04455 [XOU89648.1]; AB1S67_05630 [XOU89879.1]; AB1S67_05695 [XOU89891.1]; AB1S67_05635 [XOU89880.1]
GH5+CBM6+CBM6 (1): AB1S67_08225 [XOU90369.1]
GH5+CBM6+CBM6+CBM13 (1): AB1S67_05715 [XOU89895.1]
GH5+CBM6+CBM81 (1): AB1S67_04465 [XOU89650.1]
GH9 (2): AB1S67_18625 [XOU88350.1]; AB1S67_18235 [XOU88276.1]
GH9+CBM10+CBM2 (1): AB1S67_18160 [XOU88262.1]
GH10 (1): AB1S67_07495 [XOU90237.1]
GH11 (1): AB1S67_17885 (fragment) [XOU88208.1]
GH11+CBM60+CBM60+CE4+CBM10 (1): AB1S67_05420 [XOU89838.1]
GH13 (6): AB1S67_18555 [XOU88337.1]; AB1S67_18410 [XOU88311.1]; AB1S67_18600 [XOU88345.1]; AB1S67_18455 [XOU88320.1]; AB1S67_18635 [XOU88352.1]; AB1S67_04595 [XOU89676.1]
GH13+CBM20 (1): AB1S67_06005 [XOU89953.1]
GH15 (1): AB1S67_18415 [XOU88312.1]
GH16 (1): AB1S67_05050 [XOU89765.1]
GH16+CBM32 (1): AB1S67_05640 [XOU89881.1]
GH16+CBM4 (1): AB1S67_06360 [XOU90023.1]
GH16+CBM4+CBM32+CBM32 (1): AB1S67_13810 [XOU87444.1]
GH16+CBM6+CBM6 (1): AB1S67_15160 [XOU87700.1]
GH16+CBM6+CBM6+CBM56 (1): AB1S67_14080 [XOU87495.1]
GH16+GH128+CBM6+CBM32+CBM32 (1): AB1S67_06095 [XOU89971.1]
GH18+CBM5 (1): AB1S67_00705 [XOU88916.1]
GH18+GH18 (1): AB1S67_01300 [XOU89033.1]
GH20 (2): AB1S67_04330 [XOU89626.1]; AB1S67_05540 [XOU89862.1]
GH23 (3): AB1S67_11755 [XOU87054.1]; AB1S67_13630 (MltF) [XOU87412.1]; AB1S67_16740 [XOU90851.1]
GH23+CBM50+CBM50+CBM50 (1): AB1S67_10520 [XOU86816.1]
GH27 (1): AB1S67_12990 [XOU87292.1]
GH28 (1): AB1S67_16490 [XOU87942.1]
GH30 (1): AB1S67_05705 [XOU89893.1]
GH30+CBM6+CBM6+CBM13 (1): AB1S67_05720 [XOU89896.1]
GH31 (1): AB1S67_08195 [XOU90364.1]
GH35 (1): AB1S67_08190 [XOU90363.1]
GH43 (7): AB1S67_17345 [XOU88101.1]; AB1S67_16525 [XOU87949.1]; AB1S67_17360 [XOU88104.1]; AB1S67_17400 [XOU88112.1]; AB1S67_17160 [XOU88065.1]; AB1S67_04100 [XOU89580.1]; AB1S67_17355 [XOU88103.1]
GH43+CBM13 (1): AB1S67_17335 [XOU88099.1]
GH43+CBM6+CBM2+CBM22+GH10 (1): AB1S67_02590 [XOU89284.1]
GH43+CBM91 (2): AB1S67_18425 [XOU88314.1]; AB1S67_12655 [XOU87227.1]
GH50 (2): AB1S67_15155 [XOU87699.1]; AB1S67_07440 [XOU90226.1]
GH51 (1): AB1S67_11810 [XOU87065.1]
GH53 (2): AB1S67_17980 [XOU88226.1]; AB1S67_06570 [XOU90063.1]
GH53+CBMnc (1): AB1S67_02110 [XOU89190.1]
GH55 (1): AB1S67_00290 [XOU88838.1]
GH63 (1): AB1S67_17080 [XOU88049.1]
GH67 (1): AB1S67_16100 [XOU87864.1]
GH73 (1): AB1S67_09605 (FlgJ) [XOU90635.1]
GH77 (1): AB1S67_16320 (MalQ) [XOU87908.1]
GH79 (1): AB1S67_05035 [XOU89762.1]
GH81+CBM56 (1): AB1S67_06535 [XOU90056.1]
GH86 (1): AB1S67_07410 [XOU90220.1]
GH94 (2): AB1S67_16750 [XOU87987.1]; AB1S67_14400 [XOU87557.1]
GH95 (1): AB1S67_08180 [XOU90361.1]
GH97 (4): AB1S67_08890 [XOU90499.1]; AB1S67_18475 (fragment) [XOU90857.1]; AB1S67_08200 [XOU90365.1]; AB1S67_17340 [XOU88100.1]
GH103 (1): AB1S67_04005 (MltB) [XOU89562.1]
GH105 (4): AB1S67_06665 [XOU90081.1]; AB1S67_16500 [XOU87944.1]; AB1S67_14600 [XOU87593.1]; AB1S67_00890 [XOU88952.1]
GH108 (1): AB1S67_01750 [XOU89121.1]
GH115 (1): AB1S67_11875 [XOU87078.1]
GH117 (1): AB1S67_07375 [XOU90213.1]
GH128+CBM6 (1): AB1S67_13805 [XOU87443.1]
GH130 (1): AB1S67_18895 [XOU88402.1]
GH146 (1): AB1S67_17395 [XOU88111.1]
GH147 (1): AB1S67_18360 [XOU88301.1]
GH154 (1): AB1S67_00885 [XOU88951.1]
GH158 (1): AB1S67_04360 [XOU89631.1]
GH178 (1): AB1S67_19020 [XOU88426.1]
GHnc (4): AB1S67_11195 [XOU86945.1]; AB1S67_19525 [XOU88527.1]; AB1S67_01070 [XOU88987.1]; AB1S67_00810 [XOU88936.1]
GHnc+CBM6+CBM6 (1): AB1S67_06545 [XOU90058.1]
GT1 (1): AB1S67_12650 [XOU87226.1]
GT2 (13): AB1S67_20590 [XOU88733.1]; AB1S67_16930 [XOU88021.1]; AB1S67_01950 [XOU89159.1]; AB1S67_18180 [XOU88265.1]; AB1S67_16935 [XOU88022.1]; AB1S67_16920 [XOU88019.1]; AB1S67_09530 [XOU90620.1]; AB1S67_01660 [XOU89103.1]; AB1S67_03045 [XOU89372.1]; AB1S67_11785 [XOU87060.1]; AB1S67_09990 [XOU90711.1]; AB1S67_19430 [XOU88508.1]; AB1S67_01715 [XOU89114.1]
GT4 (8): AB1S67_01955 [XOU89160.1]; AB1S67_20660 [XOU88747.1]; AB1S67_19010 [XOU88424.1]; AB1S67_09480 [XOU90612.1]; AB1S67_20665 [XOU88748.1]; AB1S67_20625 [XOU88740.1]; AB1S67_20655 [XOU88746.1]; AB1S67_20610 [XOU88737.1]
GT5 (1): AB1S67_16295 [XOU87903.1]
GT9 (1): AB1S67_15720 [XOU87792.1]
GT19 (1): AB1S67_07740 (LpxB) [XOU90285.1]
GT26 (1): AB1S67_01680 [XOU89107.1]
GT28 (1): AB1S67_17025 (MurG) [XOU90854.1]
GT30 (1): AB1S67_19595 (WaaA) [XOU88541.1]
GT35 (1): AB1S67_16305 [XOU87905.1]
GT51 (3): AB1S67_07200 [XOU90179.1]; AB1S67_18400 (PbpC) [XOU88309.1]; AB1S67_17145 (MrcB) [XOU88062.1]
GT56 (1): AB1S67_10040 [XOU90720.1]
GT81 (1): AB1S67_04600 [XOU89677.1]
GT119 (2): AB1S67_17030 (FtsW) [XOU88040.1]; AB1S67_04000 (RodA) [XOU89561.1]
GTnc (2): AB1S67_16925 [XOU88020.1]; AB1S67_09995 [XOU90712.1]
PL1 (4): AB1S67_09090 [XOU90537.1]; AB1S67_03450 [XOU89451.1]; AB1S67_16570 [XOU87958.1]; AB1S67_16515 [XOU87947.1]
PL1+CBM35 (1): AB1S67_16545 [XOU87953.1]
PL1+CBM35+PL1 (1): AB1S67_16540 [XOU87952.1]
PL3 (2): AB1S67_05645 [XOU89882.1]; AB1S67_18375 [XOU88304.1]
PL6 (2): AB1S67_04260 [XOU89612.1]; AB1S67_04315 [XOU89623.1]
PL6+CBM16+CBM106 (1): AB1S67_04310 [XOU89622.1]
PL6+PL7+PL6 (1): AB1S67_06385 [XOU90028.1]
PL7 (2): AB1S67_06510 [XOU90051.1]; AB1S67_04255 [XOU89611.1]
PL9 (1): AB1S67_05955 [XOU89943.1]
PL11+CBM35+CBM2 (1): AB1S67_12680 [XOU87232.1]
PL14 (2): AB1S67_20690 (fragment) [XOU88753.1]; AB1S67_01040 [XOU88981.1]
PL17 (1): AB1S67_04265 (Alg17) [XOU89613.1]
PL24 (1): AB1S67_03565 [XOU89474.1]
PL29 (2): AB1S67_17910 [XOU88212.1]; AB1S67_01350 [XOU89043.1]
PL31 (3): AB1S67_05770 [XOU89906.1]; AB1S67_09315 [XOU90580.1]; AB1S67_07665 [XOU90270.1]
PL31+CBM6 (1): AB1S67_04460 [XOU89649.1]
PL38 (1): AB1S67_14590 [XOU87591.1]
PL43+CBM6+CBM32 (1): AB1S67_06815 [XOU90107.1]
CE2 (3): AB1S67_06030 [XOU89958.1]; AB1S67_04935 [XOU89742.1]; AB1S67_08840 [XOU90489.1]
CE8 (2): AB1S67_16535 [XOU87951.1]; AB1S67_03455 [XOU89452.1]
CE9 (1): AB1S67_05525 (NagA) [XOU89859.1]
CE11 (1): AB1S67_16995 (LpxC) [XOU88034.1]
CE12 (1): AB1S67_05185 [XOU89792.1]
CE20 (1): AB1S67_08235 [XOU90371.1]
AA10+CBM2 (1): AB1S67_18250 [XOU88279.1]
CBM2 (4): AB1S67_15115 [XOU87691.1]; AB1S67_18570 [XOU88340.1]; AB1S67_15120 [XOU87692.1]; AB1S67_06000 [XOU89952.1]
CBM2+CBM10 (1): AB1S67_18155 [XOU88261.1]
CBM2+CBM10+CBM10+GH26 (1): AB1S67_17315 [XOU90855.1]
CBM2+CBM10+GH10 (1): AB1S67_06025 [XOU89957.1]
CBM2+CBM10+GH5 (2): AB1S67_07480 [XOU90234.1]; AB1S67_03605 [XOU89482.1]
CBM2+CBM2+GH6 (1): AB1S67_09265 [XOU90571.1]
CBM2+CBM35+PL1 (1): AB1S67_09070 [XOU90533.1]
CBM2+CBM35+PL10 (1): AB1S67_15975 (PelA) [XOU87840.1]
CBM2+CBM35+PL3 (1): AB1S67_09085 [XOU90536.1]
CBM2+CBM57 (1): AB1S67_20495 [XOU88715.1]
CBM5+CBM73+GH18 (2): AB1S67_12140 [XOU87127.1]; AB1S67_02620 [XOU89290.1]
CBM6 (3): AB1S67_04370 [XOU89633.1]; AB1S67_00995 [XOU88972.1]; AB1S67_01170 [XOU89007.1]
CBM6+CBM6+CBM6+GH86 (1): AB1S67_07385 [XOU90215.1]
CBM6+CBM6+GH16 (1): AB1S67_18145 [XOU88259.1]
CBM6+CBM6+GH5 (1): AB1S67_06085 [XOU89969.1]
CBM6+GH5 (1): AB1S67_08250 [XOU90374.1]
CBM6+PLnc (1): AB1S67_20340 [XOU88687.1]
CBM10+CBMnc+GH26 (1): AB1S67_02205 [XOU89209.1]
CBM13+CBM32+PL43 (1): AB1S67_12715 [XOU87239.1]
CBM13+CBM35+GH43 (1): AB1S67_06660 [XOU90080.1]
CBM13+GH43 (1): AB1S67_16180 [XOU87880.1]
CBM13+PL3 (1): AB1S67_12145 [XOU87128.1]
CBM16+CBM32+PL18 (1): AB1S67_04325 [XOU89625.1]
CBM20 (1): AB1S67_19965 [XOU88614.1]
CBM26+CBM26+CBM26 (1): AB1S67_08820 [XOU90485.1]
CBM32+CBM32 (2): AB1S67_19045 [XOU88431.1]; AB1S67_13455 [XOU87379.1]
CBM32+CBM32+CBM32+GH3+CBM32 (1): AB1S67_19060 [XOU88434.1]
CBM32+CBM32+PL6 (1): AB1S67_00385 [XOU88857.1]
CBM32+CBM32+PL7 (1): AB1S67_13435 [XOU87375.1]
CBM32+CBM47+PL43 (1): AB1S67_02115 [XOU89191.1]
CBM32+PL7 (2): AB1S67_07925 [XOU90318.1]; AB1S67_08310 [XOU90386.1]
CBM35+PL1 (1): AB1S67_01245 [XOU89022.1]
CBM35+PL10 (1): AB1S67_05950 (PelA) [XOU89942.1]
CBM41+CBM48+GH13 (1): AB1S67_18615 (PulA) [XOU88348.1]
CBM41+GH13 (1): AB1S67_18485 [XOU88324.1]
CBM48+GH13 (2): AB1S67_16310 (GlgX) [XOU87906.1]; AB1S67_16315 (GlgB) [XOU87907.1]
CBM50 (3): AB1S67_00445 [XOU88867.1]; AB1S67_14770 [XOU87625.1]; AB1S67_07310 [XOU90201.1]
CBM56+CBM6+CBM6 (1): AB1S67_20470 [XOU88711.1]
CBM73 (1): AB1S67_13120 [XOU87313.1]
CBM85+GH10 (1): AB1S67_19920 [XOU88605.1]